L-phenylalanine biosynthesis in Enteractinococcus helveticum

Class: Amino-acid biosynthesis. Proteins placed by automatic annotation (unreviewed entries).

Sub-pathway: phenylpyruvate from prephenate
Step 1 of 1: prephenate dehydratase (EC 4.2.1.51). Genes: pheA (A6F49_11635, A0A1B7LYY9)
  prephenate + H(+) = 3-phenylpyruvate + CO2 + H2O [RHEA:21648]
